Pathway: Phenylalanine, tyrosine and tryptophan biosynthesis - Stereum hirsutum
KEGG pathway shs00400
Organism: Stereum hirsutum (Eukaryotes > Fungi > Basidiomycetes > Agaricomycetes)
Projected from a reference pathway through KEGG orthologs, so not all of it need apply to this organism.
Class: Metabolism > Amino acid metabolism

## Shikimate pathway, phosphoenolpyruvate + erythrose-4P => chorismate (module M00022, complete in this genome)
1) Phosphoenolpyruvate + D-Erythrose 4-phosphate => 2-Dehydro-3-deoxy-D-arabino-heptonate 7-phosphate. Phosphoenolpyruvate + D-Erythrose 4-phosphate + H2O <=> 2-Dehydro-3-deoxy-D-arabino-heptonate 7-phosphate + Orthophosphate (R01826, EC 2.5.1.54). Catalysed by 3-deoxy-7-phosphoheptulonate synthase: STEHIDRAFT_115972, STEHIDRAFT_120031, STEHIDRAFT_139877.
2) 2-Dehydro-3-deoxy-D-arabino-heptonate 7-phosphate => 3-Dehydroquinate. 2-Dehydro-3-deoxy-D-arabino-heptonate 7-phosphate <=> 3-Dehydroquinate + Orthophosphate (R03083, EC 4.2.3.4). Catalysed by pentafunctional AROM polypeptide: STEHIDRAFT_101013.
3) 3-Dehydroquinate <=> 3-Dehydroshikimate. 3-Dehydroquinate <=> 3-Dehydroshikimate + H2O (R03084, EC 4.2.1.10). Catalysed by pentafunctional AROM polypeptide: STEHIDRAFT_101013.
4) 3-Dehydroshikimate <=> Shikimate. Shikimate + NADP+ <=> 3-Dehydroshikimate + NADPH + H+ (R02413, EC 1.1.1.25). Catalysed by pentafunctional AROM polypeptide: STEHIDRAFT_101013.
5) Shikimate => Shikimate 3-phosphate. ATP + Shikimate <=> ADP + Shikimate 3-phosphate (R02412, EC 2.7.1.71). Catalysed by pentafunctional AROM polypeptide: STEHIDRAFT_101013.
6) Shikimate 3-phosphate <=> 5-O-(1-Carboxyvinyl)-3-phosphoshikimate. Phosphoenolpyruvate + Shikimate 3-phosphate <=> Orthophosphate + 5-O-(1-Carboxyvinyl)-3-phosphoshikimate (R03460, EC 2.5.1.19). Catalysed by pentafunctional AROM polypeptide: STEHIDRAFT_101013.
7) 5-O-(1-Carboxyvinyl)-3-phosphoshikimate => Chorismate. 5-O-(1-Carboxyvinyl)-3-phosphoshikimate <=> Chorismate + Orthophosphate (R01714, EC 4.2.3.5). Catalysed by chorismate synthase: STEHIDRAFT_101479.

## Tryptophan biosynthesis, chorismate => tryptophan (module M00023, complete in this genome)
1) Chorismate => Anthranilate. Chorismate + Ammonia <=> Anthranilate + Pyruvate + H2O (R00985, EC 4.1.3.27). Catalysed by anthranilate synthase component I: STEHIDRAFT_137842; anthranilate synthase / indole-3-glycerol phosphate synthase / phosphoribosylanthranilate isomerase: STEHIDRAFT_125591. Alternatively: Chorismate + L-Glutamine <=> Anthranilate + Pyruvate + L-Glutamate (R00986, EC 4.1.3.27). Catalysed by anthranilate synthase component I: STEHIDRAFT_137842; anthranilate synthase / indole-3-glycerol phosphate synthase / phosphoribosylanthranilate isomerase: STEHIDRAFT_125591.
2) Anthranilate <=> N-(5-Phospho-D-ribosyl)anthranilate. N-(5-Phospho-D-ribosyl)anthranilate + Diphosphate <=> Anthranilate + 5-Phospho-alpha-D-ribose 1-diphosphate (R01073, EC 2.4.2.18). Catalysed by anthranilate phosphoribosyltransferase: STEHIDRAFT_58323.
3) N-(5-Phospho-D-ribosyl)anthranilate <=> 1-(2-Carboxyphenylamino)-1-deoxy-D-ribulose 5-phosphate (R03509, EC 5.3.1.24). Catalysed by anthranilate synthase / indole-3-glycerol phosphate synthase / phosphoribosylanthranilate isomerase: STEHIDRAFT_125591.
4) 1-(2-Carboxyphenylamino)-1-deoxy-D-ribulose 5-phosphate <=> Indoleglycerol phosphate. 1-(2-Carboxyphenylamino)-1-deoxy-D-ribulose 5-phosphate <=> Indoleglycerol phosphate + CO2 + H2O (R03508, EC 4.1.1.48). Catalysed by anthranilate synthase / indole-3-glycerol phosphate synthase / phosphoribosylanthranilate isomerase: STEHIDRAFT_125591.
5) Indoleglycerol phosphate <=> L-Tryptophan. L-Serine + Indoleglycerol phosphate <=> L-Tryptophan + D-Glyceraldehyde 3-phosphate + H2O (R02722, EC 4.2.1.20). Catalysed by tryptophan synthase: STEHIDRAFT_92335.

## Tyrosine biosynthesis, chorismate => HPP => tyrosine (module M00025, complete in this genome)
1) Chorismate <=> Prephenate (R01715, EC 5.4.99.5). Catalysed by chorismate mutase: STEHIDRAFT_157581.
2) Prephenate <=> 3-(4-Hydroxyphenyl)pyruvate. Prephenate + NADP+ <=> 3-(4-Hydroxyphenyl)pyruvate + CO2 + NADPH + H+ (R01730, EC 1.3.1.13). Catalysed by prephenate dehydrogenase (NADP+): STEHIDRAFT_121179.
3) 3-(4-Hydroxyphenyl)pyruvate <=> L-Tyrosine. L-Tyrosine + 2-Oxoglutarate <=> 3-(4-Hydroxyphenyl)pyruvate + L-Glutamate (R00734, EC 2.6.1.1, 2.6.1.5, 2.6.1.57, 2.6.1.9). Catalysed by histidinol-phosphate aminotransferase: STEHIDRAFT_85411; aromatic amino acid aminotransferase I / 2-aminoadipate transaminase: STEHIDRAFT_120086, STEHIDRAFT_152122, STEHIDRAFT_170511, STEHIDRAFT_60514, STEHIDRAFT_80491; aspartate aminotransferase, cytoplasmic: STEHIDRAFT_166411; aspartate aminotransferase, mitochondrial: STEHIDRAFT_88821.

## Further reactions
- Phenylpyruvate <=> L-Phenylalanine. L-Phenylalanine + 2-Oxoglutarate <=> Phenylpyruvate + L-Glutamate (R00694, EC 2.6.1.1, 2.6.1.5, 2.6.1.57, 2.6.1.9). Catalysed by histidinol-phosphate aminotransferase: STEHIDRAFT_85411; aromatic amino acid aminotransferase I / 2-aminoadipate transaminase: STEHIDRAFT_120086, STEHIDRAFT_152122, STEHIDRAFT_170511, STEHIDRAFT_60514, STEHIDRAFT_80491; aspartate aminotransferase, cytoplasmic: STEHIDRAFT_166411; aspartate aminotransferase, mitochondrial: STEHIDRAFT_88821.
- Quinate <=> 3-Dehydroquinate. Quinate + NAD+ <=> 3-Dehydroquinate + NADH + H+ (R01872, EC 1.1.1.24). Catalysed by quinate dehydrogenase: STEHIDRAFT_87473.

## Modules complete in this genome
- Shikimate pathway, phosphoenolpyruvate + erythrose-4P => chorismate (M00022)
- Tryptophan biosynthesis, chorismate => tryptophan (M00023)
- Tyrosine biosynthesis, chorismate => HPP => tyrosine (M00025)
